Organism: Juglans regia
Source: PlantRegMap
Method: promoter scan with the factor's binding motif, no further support

Genes with the motif in their promoter (440):
WALNUT_00000104, WALNUT_00000184, WALNUT_00000260, WALNUT_00000333, WALNUT_00000433, WALNUT_00000439, WALNUT_00000443, WALNUT_00000545, WALNUT_00000701, WALNUT_00000707, WALNUT_00000816, WALNUT_00000931, WALNUT_00000968, WALNUT_00000992, WALNUT_00001032, WALNUT_00001243, WALNUT_00001309, WALNUT_00001327, WALNUT_00001360, WALNUT_00001383, WALNUT_00001399, WALNUT_00001456, WALNUT_00001742, WALNUT_00001793, WALNUT_00001908,
WALNUT_00001909, WALNUT_00001976, WALNUT_00002037, WALNUT_00002314, WALNUT_00002321, WALNUT_00002446, WALNUT_00002596, WALNUT_00002635, WALNUT_00002642, WALNUT_00002770, WALNUT_00002938, WALNUT_00003023, WALNUT_00003046, WALNUT_00003054, WALNUT_00003173, WALNUT_00003348, WALNUT_00003388, WALNUT_00003425, WALNUT_00003550, WALNUT_00003554, WALNUT_00003654, WALNUT_00003688, WALNUT_00003743, WALNUT_00003915, WALNUT_00004028,
WALNUT_00004105, WALNUT_00004113, WALNUT_00004145, WALNUT_00004175, WALNUT_00004208, WALNUT_00004210, WALNUT_00004211, WALNUT_00004315, WALNUT_00004326, WALNUT_00004355, WALNUT_00004575, WALNUT_00004747, WALNUT_00004786, WALNUT_00004813, WALNUT_00004821, WALNUT_00004882, WALNUT_00004898, WALNUT_00004971, WALNUT_00005008, WALNUT_00005070, WALNUT_00005498, WALNUT_00005617, WALNUT_00005723, WALNUT_00005974, WALNUT_00005996,
WALNUT_00006225, WALNUT_00006300, WALNUT_00006325, WALNUT_00006444, WALNUT_00006478, WALNUT_00006666, WALNUT_00006676, WALNUT_00006681, WALNUT_00006720, WALNUT_00006761, WALNUT_00006851, WALNUT_00006944, WALNUT_00006947, WALNUT_00007015, WALNUT_00007089, WALNUT_00007137, WALNUT_00007142, WALNUT_00007321, WALNUT_00007323, WALNUT_00007325, WALNUT_00007397, WALNUT_00007404, WALNUT_00007421, WALNUT_00007447, WALNUT_00007564,
WALNUT_00007597, WALNUT_00007624, WALNUT_00007666, WALNUT_00007701, WALNUT_00007714, WALNUT_00007722, WALNUT_00007745, WALNUT_00007877, WALNUT_00007886, WALNUT_00007951, WALNUT_00007967, WALNUT_00007979, WALNUT_00007981, WALNUT_00008040, WALNUT_00008098, WALNUT_00008149, WALNUT_00008328, WALNUT_00008402, WALNUT_00008419, WALNUT_00008423, WALNUT_00008511, WALNUT_00008846, WALNUT_00009066, WALNUT_00009072, WALNUT_00009148,
WALNUT_00009318, WALNUT_00009459, WALNUT_00009701, WALNUT_00009737, WALNUT_00009855, WALNUT_00009907, WALNUT_00009936, WALNUT_00010062, WALNUT_00010104, WALNUT_00010168, WALNUT_00010264, WALNUT_00010294, WALNUT_00010416, WALNUT_00010506, WALNUT_00010507, WALNUT_00010670, WALNUT_00010706, WALNUT_00010718, WALNUT_00010823, WALNUT_00010849, WALNUT_00010873, WALNUT_00011096, WALNUT_00011147, WALNUT_00011205, WALNUT_00011233,
WALNUT_00011253, WALNUT_00011292, WALNUT_00011447, WALNUT_00011531, WALNUT_00011576, WALNUT_00011596, WALNUT_00011598, WALNUT_00011688, WALNUT_00011710, WALNUT_00011789, WALNUT_00011835, WALNUT_00011864, WALNUT_00012010, WALNUT_00012019, WALNUT_00012083, WALNUT_00012203, WALNUT_00012211, WALNUT_00012566, WALNUT_00012653, WALNUT_00012716, WALNUT_00012739, WALNUT_00012834, WALNUT_00012858, WALNUT_00012918, WALNUT_00012988,
WALNUT_00013080, WALNUT_00013221, WALNUT_00013335, WALNUT_00013355, WALNUT_00013406, WALNUT_00013419, WALNUT_00013573, WALNUT_00013619, WALNUT_00013691, WALNUT_00013707, WALNUT_00013743, WALNUT_00013775, WALNUT_00013821, WALNUT_00013837, WALNUT_00013861, WALNUT_00013980, WALNUT_00014006, WALNUT_00014056, WALNUT_00014172, WALNUT_00014233, WALNUT_00014303, WALNUT_00014355, WALNUT_00014429, WALNUT_00014468, WALNUT_00014614,
WALNUT_00014630, WALNUT_00014633, WALNUT_00014708, WALNUT_00014751, WALNUT_00014757, WALNUT_00014807, WALNUT_00014948, WALNUT_00014993, WALNUT_00015126, WALNUT_00015255, WALNUT_00015290, WALNUT_00015308, WALNUT_00015373, WALNUT_00015491, WALNUT_00015547, WALNUT_00015754, WALNUT_00015785, WALNUT_00015899, WALNUT_00016020, WALNUT_00016145, WALNUT_00016337, WALNUT_00016379, WALNUT_00016528, WALNUT_00016657, WALNUT_00016678,
WALNUT_00016766, WALNUT_00016912, WALNUT_00016941, WALNUT_00016947, WALNUT_00017126, WALNUT_00017151, WALNUT_00017320, WALNUT_00017342, WALNUT_00017432, WALNUT_00017739, WALNUT_00017791, WALNUT_00017832, WALNUT_00017866, WALNUT_00017955, WALNUT_00017985, WALNUT_00018050, WALNUT_00018114, WALNUT_00018241, WALNUT_00018340, WALNUT_00018699, WALNUT_00018765, WALNUT_00018771, WALNUT_00018871, WALNUT_00018971, WALNUT_00019039,
WALNUT_00019142, WALNUT_00019173, WALNUT_00019200, WALNUT_00019201, WALNUT_00019219, WALNUT_00019220, WALNUT_00019232, WALNUT_00019254, WALNUT_00019267, WALNUT_00019287, WALNUT_00019445, WALNUT_00019552, WALNUT_00019654, WALNUT_00019670, WALNUT_00019736, WALNUT_00019808, WALNUT_00019897, WALNUT_00019922, WALNUT_00020037, WALNUT_00020135, WALNUT_00020239, WALNUT_00020300, WALNUT_00020353, WALNUT_00020465, WALNUT_00020466,
WALNUT_00020623, WALNUT_00020627, WALNUT_00020655, WALNUT_00020806, WALNUT_00020821, WALNUT_00020905, WALNUT_00020960, WALNUT_00021047, WALNUT_00021072, WALNUT_00021176, WALNUT_00021378, WALNUT_00021433, WALNUT_00021470, WALNUT_00021489, WALNUT_00021679, WALNUT_00021738, WALNUT_00021915, WALNUT_00022012, WALNUT_00022028, WALNUT_00022108, WALNUT_00022224, WALNUT_00022325, WALNUT_00022349, WALNUT_00022477, WALNUT_00022539,
WALNUT_00022656, WALNUT_00022734, WALNUT_00022735, WALNUT_00022811, WALNUT_00022824, WALNUT_00022898, WALNUT_00023146, WALNUT_00023176, WALNUT_00023286, WALNUT_00023326, WALNUT_00023459, WALNUT_00023526, WALNUT_00023618, WALNUT_00023725, WALNUT_00023769, WALNUT_00023962, WALNUT_00024094, WALNUT_00024097, WALNUT_00024120, WALNUT_00024201, WALNUT_00024233, WALNUT_00024254, WALNUT_00024269, WALNUT_00024388, WALNUT_00024392,
WALNUT_00024409, WALNUT_00024674, WALNUT_00024689, WALNUT_00024703, WALNUT_00024748, WALNUT_00024886, WALNUT_00024919, WALNUT_00025011, WALNUT_00025077, WALNUT_00025108, WALNUT_00025158, WALNUT_00025194, WALNUT_00025263, WALNUT_00025270, WALNUT_00025336, WALNUT_00025349, WALNUT_00025350, WALNUT_00025416, WALNUT_00025434, WALNUT_00025435, WALNUT_00025562, WALNUT_00025635, WALNUT_00025760, WALNUT_00025817, WALNUT_00025837,
WALNUT_00025906, WALNUT_00025913, WALNUT_00025920, WALNUT_00026088, WALNUT_00026122, WALNUT_00026366, WALNUT_00026473, WALNUT_00026579, WALNUT_00026675, WALNUT_00026686, WALNUT_00026711, WALNUT_00026859, WALNUT_00026903, WALNUT_00026905, WALNUT_00027116, WALNUT_00027141, WALNUT_00027165, WALNUT_00027261, WALNUT_00027262, WALNUT_00027271, WALNUT_00027326, WALNUT_00027347, WALNUT_00027419, WALNUT_00027557, WALNUT_00027710,
WALNUT_00027725, WALNUT_00027915, WALNUT_00028045, WALNUT_00028048, WALNUT_00028140, WALNUT_00028184, WALNUT_00028220, WALNUT_00028259, WALNUT_00028488, WALNUT_00028494, WALNUT_00028506, WALNUT_00028568, WALNUT_00028752, WALNUT_00028798, WALNUT_00028809, WALNUT_00028996, WALNUT_00029014, WALNUT_00029144, WALNUT_00029211, WALNUT_00029230, WALNUT_00029279, WALNUT_00029283, WALNUT_00029380, WALNUT_00029431, WALNUT_00029440,
WALNUT_00029470, WALNUT_00029507, WALNUT_00029822, WALNUT_00029865, WALNUT_00029934, WALNUT_00029951, WALNUT_00029971, WALNUT_00030062, WALNUT_00030250, WALNUT_00030287, WALNUT_00030301, WALNUT_00030333, WALNUT_00030444, WALNUT_00030473, WALNUT_00030547, WALNUT_00030585, WALNUT_00030586, WALNUT_00030644, WALNUT_00030765, WALNUT_00030796, WALNUT_00030846, WALNUT_00030906, WALNUT_00030976, WALNUT_00031034, WALNUT_00031149,
WALNUT_00031222, WALNUT_00031357, WALNUT_00031576, WALNUT_00031661, WALNUT_00031960, WALNUT_00032086, WALNUT_00032124, WALNUT_00032135, WALNUT_00032215, WALNUT_00032246, WALNUT_00032292, WALNUT_00032343, WALNUT_00032367, WALNUT_00032387, WALNUT_00032475

Regulon: WALNUT_00020265 targets
